23S rRNA modification in Microcystis aeruginosa NIES-843

Genome GCF_000010625.1 (Cyanobacteriota); 5 of 12 orthologous groups present.

- RlmK, 23S rRNA G2069 N7-methylase RlmK or C1962 C5-methylase RlmI (COG1092; EC 2.1.1.264): MAE_RS05335 (WP_012264656.1, 394 aa)
  guanosine(2069) in 23S rRNA + S-adenosyl-L-methionine = N(2)-methylguanosine(2069) in 23S rRNA + S-adenosyl-L-homocysteine + H(+)
- RlmL, 23S rRNA G2445 N2-methylase RlmL (COG0116; EC 2.1.1.173): MAE_RS04190 (WP_012264465.1, 375 aa)
  guanosine(2445) in 23S rRNA + S-adenosyl-L-methionine = N(2)-methylguanosine(2445) in 23S rRNA + S-adenosyl-L-homocysteine + H(+)
- RlmN, 23S rRNA A2503 and tRNA A37 adenine C2-methylase RlmN (COG0820; EC 2.1.1.192): MAE_RS05545 (WP_012264695.1, 337 aa)
  (1) adenosine(2503) in 23S rRNA + 2 reduced [2Fe-2S]-[ferredoxin] + 2 S-adenosyl-L-methionine = 2-methyladenosine(2503) in 23S rRNA + 5'-deoxyadenosine + L-methionine + 2 oxidized [2Fe-2S]-[ferredoxin] + S-adenosyl-L-homocysteine. (2) adenosine(37) in tRNA + 2 reduced [2Fe-2S]-[ferredoxin] + 2 S-adenosyl-L-methionine = 2-methyladenosine(37) in tRNA + 5'-deoxyadenosine + L-methionine + 2 oxidized [2Fe-2S]-[ferredoxin] + S-adenosyl-L-homocysteine
- RluA, 23S rRNA- or tRNA-specific pseudouridine synthase RluA (COG0564; EC 5.4.99.28;EC 5.4.99.29): MAE_RS07005 (WP_012264949.1, 299 aa), MAE_RS10045 (WP_012265478.1, 501 aa), MAE_RS22660 (WP_012267601.1, 308 aa)
  uridine(32) in tRNA = pseudouridine(32) in tRNA; uridine(746) in 23S rRNA = pseudouridine(746) in 23S rRNA
- MrnC, 23S rRNA maturation mini-RNase III (COG1939; EC 3.1.26.-): MAE_RS12400 (WP_002798953.1, 138 aa)
Not found in this genome: RlmE (COG0293), RlmF (COG3129), RlmH (COG1576), RlmJ (COG2961), RlmM (COG2933), RlhA (COG0826), YhaM (COG3481)
